Phytohormone action > auxin > transport > polar auxin transport > auxin transporter (PIN)
Setaria italica, MapMan bin assignment (PLAZA 5.0)

Identifier: 11.2.4.1.1
Parent bin: Phytohormone action > auxin > transport > polar auxin transport

Genes assigned to this bin (15):
- Seita.4G101300
- Seita.4G189600
- Seita.5G241500
- Seita.7G323600
- Seita.3G136000
- Seita.5G351400
- Seita.2G266100
- Seita.5G429600
- Seita.5G295300
- Seita.7G313600
- Seita.2G264800
- Seita.6G221100
- Seita.8G021700
- Seita.3G082700
- Seita.1G317400
